# Protein homeostasis > autophagy > nucleation complexes > regulatory kinase component VPS15

Organism: Physcomitrium patens
Source: MapMan bin assignment (PLAZA 5.0)

Genes assigned to this bin (2):
- LOC112292343 (serine/threonine-protein kinase VPS15)
- LOC112286329 (serine/threonine-protein kinase VPS15)

Identifier: 19.3.2.4
Parent bin: Protein homeostasis > autophagy > nucleation complexes
